Organism: Paraburkholderia steynii. Proteins placed by automatic annotation (unreviewed entries).

Sub-pathway: 1-deoxy-D-xylulose 5-phosphate from D-glyceraldehyde 3-phosphate and pyruvate
Step 1 of 1: 1-deoxy-D-xylulose-5-phosphate synthase (EC 2.2.1.7). Genes: dxs (BZM27_00085, A0A4R0XI90), dxs (SAMN04487926_11673, A0A7Z7BA72), dxs (SAMN04487926_12468, A0A7Z7FK90)
  D-glyceraldehyde 3-phosphate + pyruvate + H(+) = 1-deoxy-D-xylulose 5-phosphate + CO2 [RHEA:12605]

Pathway: 1-deoxy-D-xylulose 5-phosphate biosynthesis (metabolic intermediate biosynthesis) in Paraburkholderia steynii.
